Organism: Pantoea latae. Proteins placed by automatic annotation (unreviewed entries).

Sub-pathway: D-fructose 6-phosphate from N-acetylneuraminate
Step 5 of 5: glucosamine-6-phosphate deaminase (EC 3.5.99.6). Genes: nagB (B2J69_03215, A0A1V9DQ94)
  alpha-D-glucosamine 6-phosphate + H2O = beta-D-fructose 6-phosphate + NH4(+) [RHEA:12172]

Pathway: N-acetylneuraminate degradation (amino-sugar metabolism) in Pantoea latae.
